A KEGG organism pathway
Organism: Rhodobiaceae bacterium SMS8 (Prokaryotes > Bacteria > Alphaproteobacteria > unclassified Rhodobiaceae)
Derived from the reference map by orthology, which does not show that the pathway is active here.
Only part of this genome's gene assignments is listed here.

Genes
- petA (RHODOSMS8_02062): ubiquinol-cytochrome c reductase iron-sulfur subunit [K00411; EC 7.1.1.8]
- ldc (RHODOSMS8_01241): ornithine decarboxylase [K01581; EC 4.1.1.17]

Name of this pathway: Efferocytosis - Rhodobiaceae bacterium SMS8
KEGG pathway rbs04148
Class: Cellular Processes > Transport and catabolism
